L-arginine biosynthesis in Rubellimicrobium rubrum

Class: Amino-acid biosynthesis. Proteins placed by automatic annotation (unreviewed entries).

Sub-pathway: N(2)-acetyl-L-ornithine from L-glutamate
Step 1 of 4: amino-acid N-acetyltransferase (EC 2.3.1.1); glutamate N-acetyltransferase (EC 2.3.1.35). Genes: argJ (FHG66_18960, A0A5C4MPU2)
  L-glutamate + acetyl-CoA = N-acetyl-L-glutamate + CoA + H(+) [RHEA:24292]
  N(2)-acetyl-L-ornithine + L-glutamate = N-acetyl-L-glutamate + L-ornithine [RHEA:15349]
Step 2 of 4: acetylglutamate kinase (EC 2.7.2.8). Genes: argB (FHG66_18455, A0A5C4MQJ4)
  N-acetyl-L-glutamate + ATP = N-acetyl-L-glutamyl 5-phosphate + ADP [RHEA:14629]
Step 3 of 4: N-acetyl-gamma-glutamyl-phosphate reductase (EC 1.2.1.38). Genes: argC (FHG66_07515, A0A5C4N3E7)
  N-acetyl-L-glutamate 5-semialdehyde + phosphate + NADP(+) = N-acetyl-L-glutamyl 5-phosphate + NADPH + H(+) [RHEA:21588]
Step 4 of 4: acetylornithine transaminase (EC 2.6.1.11). Genes: argD (FHG66_04475, A0A5C4N1Q3)
  N(2)-acetyl-L-ornithine + 2-oxoglutarate = N-acetyl-L-glutamate 5-semialdehyde + L-glutamate [RHEA:18049]

Sub-pathway: carbamoyl phosphate from bicarbonate
Step 1 of 1: carbamoyl-phosphate synthase (glutamine-hydrolyzing) (EC 6.3.5.5). Genes: carA (FHG66_08765, A0A5C4N0V1)
  hydrogencarbonate + L-glutamine + 2 ATP + H2O = carbamoyl phosphate + L-glutamate + 2 ADP + phosphate + 2 H(+) [RHEA:18633]
  L-glutamine + H2O = L-glutamate + NH4(+) [RHEA:15889]
Step 1 of 1: carbamoyl-phosphate synthase (glutamine-hydrolyzing) (EC 6.3.5.5); carbamoyl-phosphate synthase (ammonia) (EC 6.3.4.16). Genes: carB (FHG66_09100, A0A5C4MWX0)
  hydrogencarbonate + L-glutamine + 2 ATP + H2O = carbamoyl phosphate + L-glutamate + 2 ADP + phosphate + 2 H(+) [RHEA:18633]
  hydrogencarbonate + NH4(+) + 2 ATP = carbamoyl phosphate + 2 ADP + phosphate + 2 H(+) [RHEA:18029]

Sub-pathway: L-arginine from L-ornithine and carbamoyl phosphate
Step 2 of 3: argininosuccinate synthase (EC 6.3.4.5). Genes: argG (FHG66_14835, A0A5C4MVP6)
  L-citrulline + L-aspartate + ATP = 2-(N(omega)-L-arginino)succinate + AMP + diphosphate + H(+) [RHEA:10932]
Step 3 of 3: argininosuccinate lyase (EC 4.3.2.1). Genes: argH (FHG66_14590, A0A5C4MV73)
  2-(N(omega)-L-arginino)succinate = fumarate + L-arginine [RHEA:24020]
